Organism: Fragaria vesca
Source: MapMan bin assignment (PLAZA 5.0)

Genes assigned to this bin (3):
- FvH4_4g26640
- FvH4_4g26641
- FvH4_5g16740

MapMan bin: Lipid metabolism > glycerolipid biosynthesis > diacylglycerol > phosphatidate phosphatase (LPP-alpha)
Identifier: 5.2.2.1
Parent bin: Lipid metabolism > glycerolipid biosynthesis > diacylglycerol
